Organism: Spirodela polyrhiza
Source: MapMan bin assignment (PLAZA 5.0)

Genes assigned to this bin (1):
- Spipo14G0033800

MapMan bin: Coenzyme metabolism > NAD/NADP biosynthesis > de-novo pathway > aspartate oxidase
Identifier: 7.9.1.1
Parent bin: Coenzyme metabolism > NAD/NADP biosynthesis > de-novo pathway
